2763656.3 (emmamglass/ProbioticsAndWomensHealth): genome-scale metabolic model of Guopingia tenuis
File 2763656.3.sbml in the GitHub repository emmamglass/ProbioticsAndWomensHealth.

The model has 984 reactions, 1066 metabolites and 758 genes. Metabolites by compartment: cytosol 1019, extracellular 47.
The model file names no subsystems; reactions are grouped by the subsystem or pathway that their identifiers have in BiGG, VMH, KEGG or MetaCyc, so a group may be only a fragment of its pathway.

Subsystems (reactions, genes):
- Reactions with no subsystem: 99, 119
- Purine metabolism: 58, 73
- Pyrimidine metabolism: 56, 41
- Exchange and demand reactions: 48, 0
- Transport: 40, 0
- Fatty acid biosynthesis: 34, 18
- Glycolysis / Gluconeogenesis: 27, 44
- Arginine and proline metabolism: 24, 25
- Cysteine and methionine metabolism: 20, 23
- Pentose phosphate pathway: 17, 39
- Valine, leucine and isoleucine degradation: 17, 10
- Glycine, serine and threonine metabolism: 17, 23
- Phenylalanine, tyrosine and tryptophan biosynthesis: 16, 22
- Glycerophospholipid metabolism: 16, 14
- Alanine, aspartate and glutamate metabolism: 15, 20
- Amino sugar and nucleotide sugar metabolism: 15, 16
- One carbon pool by folate: 15, 12
- Porphyrin and chlorophyll metabolism: 14, 21
- Lysine biosynthesis: 13, 18
- Tryptophan metabolism: 13, 13
- Terpenoid backbone biosynthesis: 13, 10
- Fructose and mannose metabolism: 13, 26
- Glyoxylate and dicarboxylate metabolism: 12, 27
- Nicotinate and nicotinamide metabolism: 12, 13
- Pyruvate metabolism: 12, 22
- Vitamin B6 metabolism: 12, 7
- Histidine metabolism: 12, 14
- Starch and sucrose metabolism: 11, 15
- Pantothenate and CoA biosynthesis: 11, 9
- Methane metabolism: 10, 19
- Phenylalanine metabolism: 10, 18
- Valine, leucine and isoleucine biosynthesis: 10, 10
- Pentose and glucuronate interconversions: 10, 16
- Ubiquinone and other terpenoid-quinone biosynthesis: 9, 12
- Peptidoglycan biosynthesis: 8, 8
- Propanoate metabolism: 8, 10
- Glycerolipid metabolism: 8, 8
- Butanoate metabolism: 8, 8
- Streptomycin biosynthesis: 7, 10
- Drug metabolism - other enzymes: 7, 9
- Nitrogen metabolism: 7, 12
- Folate biosynthesis: 7, 5
- Citrate cycle (TCA cycle): 7, 7
- Galactose metabolism: 7, 6
- Thiamine metabolism: 7, 8
- Fatty Acid Degradation: 6, 5
- Biotin metabolism: 6, 7
- Glucosinolate biosynthesis: 6, 1
- beta-Alanine metabolism: 5, 4
- Glutathione metabolism: 5, 3
- Cyanoamino acid metabolism: 5, 4
- Riboflavin metabolism: 5, 7
- Selenocompound metabolism: 5, 13
- Aminobenzoate degradation: 5, 9
- Chloroalkane and chloroalkene degradation: 5, 8
- Tyrosine metabolism: 5, 4
- Metabolism of xenobiotics by cytochrome P450: 5, 3
- Benzoate degradation: 4, 7
- Monoterpenoid biosynthesis: 4, 1
- Primary bile acid biosynthesis: 4, 2
- Inositol phosphate metabolism: 4, 3
- Styrene degradation: 4, 7
- fatty acid beta-oxidation II (peroxisome): 3, 1
- Taurine and hypotaurine metabolism: 3, 3
- Lysine degradation: 3, 2
- Sulfur metabolism: 3, 3
- D-Glutamine and D-glutamate metabolism: 3, 3
- Limonene and pinene degradation: 3, 5
- Ascorbate and aldarate metabolism: 3, 2
- Drug metabolism - cytochrome P450: 3, 2
- Retinol metabolism: 3, 3
- Lipopolysaccharide biosynthesis: 3, 3
- Sphingolipid metabolism: 2, 2
- molybdenum cofactor biosynthesis: 2, 3
- Carbon fixation in photosynthetic organisms: 2, 8
- D-Alanine metabolism: 2, 5
- Naphthalene degradation: 2, 3
- D-Arginine and D-ornithine metabolism: 2, 1
- Aminoacyl-tRNA biosynthesis: 2, 2
- Chlorocyclohexane and chlorobenzene degradation: 2, 3
- Lipoic acid metabolism: 2, 1
- Xylene degradation: 2, 1
- N-Glycan biosynthesis: 1, 2
- Steroid hormone biosynthesis: 1, 1
- glycerol degradation V: 1, 5
- beta-alanine biosynthesis II: 1, 3
- Biosynthesis of unsaturated fatty acids: 1, 7
- fructoselysine and psicoselysine degradation: 1, 2
- Biosynthesis of ansamycins: 1, 5
- S-methyl-5'-thioadenosine degradation III: 1, 2
- ribose phosphorylation: 1, 1
- pyruvate fermentation to acetate and lactate I: 1, 4
- Caprolactam degradation: 1, 3
- superpathway of cytosolic glycolysis (plants), pyruvate dehydrogenase and TCA cycle: 1, 1
- superpathway of seleno-compound metabolism: 1, 2
- Penicillin and cephalosporin biosynthesis: 1, 1
- Butirosin and neomycin biosynthesis: 1, 1
- Phenylpropanoid biosynthesis: 1, 2
- Phosphonate and phosphinate metabolism: 1, 1
- Polyketide sugar unit biosynthesis: 1, 1
- nylon-6 oligomer degradation: 1, 1
- Glycosphingolipid biosynthesis - ganglio series: 1, 1
- citrate lyase activation: 1, 1
- dTDP-3-acetamido-alpha-D-fucose biosynthesis: 1, 1
- 4-aminophenol degradation: 1, 0
- nitrate reduction I (denitrification): 1, 0
- 9-decynoate biosynthesis: 1, 0
- enterobacterial common antigen biosynthesis: 1, 0
- iron reduction and absorption: 1, 0
- rubber biosynthesis: 1, 0
- superpathway of aromatic compound degradation via 3-oxoadipate: 1, 0
- indole-3-acetate degradation: 1, 0
- L-lysine biosynthesis I: 1, 0
- catechol degradation to 2-hydroxypentadienoate I: 1, 0
- mevalonate pathway II (archaea): 1, 0
- nitrite-dependent anaerobic methane oxidation: 1, 0
- poly(ribitol phosphate) wall teichoic acid biosynthesis I (B. subtilis): 1, 0
- L-methionine biosynthesis IV (archaea): 1, 0
- nitrate reduction V (assimilatory): 1, 0
- Bisphenol degradation: 1, 0
- nitrogen fixation I (ferredoxin): 1, 0

Biomass reaction Biomass Reaction: 0.4 Protein biosynthesis + 0.15 RNA transcription + 0.05 DNA replication + 0.05 Lipid + 0.2 Cell Wall polymer + 0.2 Cofactor Pool + 20 H2O + 20 ATP => Biomass + 20 ADP + 20 Phosphate